Tetrapisispora_phaffii (Yeast-Species-GEMs, models): Glutathione metabolism
Organism: Tetrapisispora phaffii
21 reactions and 26 genes.

- ATP + L-cysteine + L-glutamate => ADP + H+ + L-gamma-glutamyl-L-cysteine + phosphate in the cytoplasm. gamma-glutamylcysteine synthetase (EC 6.3.2.2), encoded by GSH1 [G8BXG6_TETPH].
- ATP + L-gamma-glutamyl-L-cysteine + L-glycine => ADP + glutathione + H+ + phosphate in the cytoplasm. glutathione synthetase (EC 6.3.2.3), encoded by GSH2 [G8BWL7_TETPH].
- glutathione + L-alanine => L-cysteinylglycine + L-gamma-glutamyl-L-alanine in the cytoplasm. g-glutamyltransferase (EC 2.3.2.2, 3.4.19.13), encoded by ECM38 [G8BZA8_TETPH].
- 2 glutathione + hydrogen peroxide <=> glutathione disulfide + 2 H2O in the cytoplasm. glutathione peridoxase (EC 1.11.1.15, 1.11.1.9), encoded by URE2 [G8C1Y3_TETPH] or GPX2 [YBR244W] or GRX1 [YCL035C] or GRX2 [G8BQ70_TETPH] or HYR1 [G8BYT3_TETPH].
- glutathione disulfide + H+ + NADPH => 2 glutathione + NADP(+) in the cytoplasm. glutathione oxidoreductase (EC 1.8.1.7), encoded by (GRX1 [YCL035C] and GLR1 [G8BMT7_TETPH]) or (GRX3 [G8BPS4_TETPH] and GLR1 [G8BMT7_TETPH]) or (GRX2 [G8BQ70_TETPH] and GLR1 [G8BMT7_TETPH]) or (GRX4 [YER174C] and GLR1 [G8BMT7_TETPH]).
- D-glucose 6-phosphate + NADP(+) => 6-O-phosphono-D-glucono-1,5-lactone + H+ + NADPH in the cytoplasm. glucose 6-phosphate dehydrogenase (EC 1.1.1.49), encoded by ZWF1 [G8C2G1_TETPH].
- isocitrate + NADP(+) <=> 2-oxoglutarate + carbon dioxide + NADPH in the cytoplasm. isocitrate dehydrogenase (NADP) (EC 1.1.1.42), encoded by IDP2 [YLR174W].
- 6-phospho-D-gluconate + NADP(+) => carbon dioxide + D-ribulose 5-phosphate + NADPH in the cytoplasm. phosphogluconate dehydrogenase (EC 1.1.1.44), encoded by GND2 [G8BNY1_TETPH] or GND1 [YHR183W].
- glutathione disulfide + H+ + NADPH => 2 glutathione + NADP(+) in the mitochondrion. glutathione oxidoreductase (EC 1.8.1.7), encoded by GRX5 [G8C029_TETPH] and GLR1 [G8BMT7_TETPH].
- isocitrate + NADP(+) => 2-oxoglutarate + carbon dioxide + NADPH in the mitochondrion. isocitrate dehydrogenase (EC 1.1.1.42), encoded by IDP1 [G8BPV7_TETPH].
- isocitrate + NADP(+) => 2-oxoglutarate + carbon dioxide + NADPH in the peroxisome. isocitrate dehydrogenase (NADP+), peroxisomal (EC 1.1.1.42), encoded by IDP3 [YNL009W].
- H+ + ornithine => carbon dioxide + putrescine in the cytoplasm. ornithine decarboxylase (EC 4.1.1.17), encoded by SPE1 [G8BPE3_TETPH].
- putrescine + S-adenosylmethioninamine => 5'-S-methyl-5'-thioadenosine + H+ + spermidine in the cytoplasm. spermidine synthase (EC 2.5.1.16), encoded by SPE3 [G8BNF3_TETPH].
- S-adenosylmethioninamine + spermidine => 5'-S-methyl-5'-thioadenosine + H+ + spermine in the cytoplasm. spermine synthase (EC 2.5.1.22), encoded by SPE4 [G8BMU7_TETPH].
- ADP + TRX1 => dADP + H2O + TRX1 disulphide in the cytoplasm. ribonucleotide reductase (EC 1.17.4.1), encoded by RNR1 [G8BZ90_TETPH] or RNR3 [YIL066C] or RNR2 [G8C109_TETPH].
- ADP + TRX1 => dADP + H2O + TRX1 disulphide in the nucleus. ribonucleotide reductase (EC 1.17.4.1), encoded by RNR1 [G8BZ90_TETPH] or RNR3 [YIL066C] or RNR2 [G8C109_TETPH].
- CDP + TRX1 => dCDP + H2O + TRX1 disulphide in the cytoplasm. ribonucleotide reductase (EC 1.17.4.1), encoded by RNR1 [G8BZ90_TETPH] or RNR3 [YIL066C] or RNR2 [G8C109_TETPH].
- CDP + TRX1 => dCDP + H2O + TRX1 disulphide in the nucleus. ribonucleotide reductase (EC 1.17.4.1), encoded by RNR1 [G8BZ90_TETPH] or RNR3 [YIL066C] or RNR2 [G8C109_TETPH].
- GDP + TRX1 => dGDP + H2O + TRX1 disulphide in the cytoplasm. ribonucleotide reductase (EC 1.17.4.1), encoded by RNR1 [G8BZ90_TETPH] or RNR3 [YIL066C] or RNR2 [G8C109_TETPH].
- GDP + TRX1 => dGDP + H2O + TRX1 disulphide in the nucleus. ribonucleotide reductase (EC 1.17.4.1), encoded by RNR1 [G8BZ90_TETPH] or RNR3 [YIL066C] or RNR2 [G8C109_TETPH].
- H+ + NADPH + TRX1 disulphide => NADP(+) + TRX1 in the mitochondrion. thioredoxin reductase (NADPH) (EC 1.8.1.7, 1.8.1.9), encoded by (TRX3 [G8BWI9_TETPH] and TRR2 [G8BX68_TETPH]) or (TRX3 [G8BWI9_TETPH] and GLR1 [G8BMT7_TETPH]).

Genes: ECM38, GSH1, ZWF1, GRX1, GLR1, GRX3, GRX2, GRX4, GRX5, URE2, GPX2, HYR1, GSH2, IDP2, IDP3, SPE1, GND2, GND1, RNR1, RNR3, RNR2, SPE3, SPE4, TRX3, TRR2, IDP1